# Solute transport > carrier-mediated transport > MFS superfamily > SP family > inositol transporter (INT)

Organism: Lolium perenne
Source: MapMan bin assignment (PLAZA 5.0)

Genes assigned to this bin (3):
- V3.Lp_chr2_0G11972
- V3.Lp_chr2_0G17810
- V3.Lp_chr2_0G17390

Identifier: 24.2.2.1.3
Parent bin: Solute transport > carrier-mediated transport > MFS superfamily > SP family
